Polyamine metabolism > putrescine biosynthesis > plastidial/nuclear pathway > N-carbamoylputrescine amidohydrolase
Brassica oleracea, MapMan bin assignment (PLAZA 5.0)

Identifier: 8.1.1.3
Parent bin: Polyamine metabolism > putrescine biosynthesis > plastidial/nuclear pathway

Genes assigned to this bin (1):
- BolC4t27207H
